Organism: Paraburkholderia aromaticivorans. Proteins placed by automatic annotation (unreviewed entries).

Sub-pathway: L-homocysteine from S-adenosyl-L-homocysteine
Step 1 of 1: adenosylhomocysteinase (EC 3.13.2.1). Genes: ahcY (CJU94_06260, A0A248VFT6)
  S-adenosyl-L-homocysteine + H2O = L-homocysteine + adenosine [RHEA:21708]

Pathway: L-homocysteine biosynthesis (amino-acid biosynthesis) in Paraburkholderia aromaticivorans.
